Xylene degradation - Microbulbifer variabilis
KEGG pathway mvb00622
Organism: Microbulbifer variabilis (Prokaryotes > Bacteria > other Gammaproteobacteria > Microbulbifer)
Projected from a reference pathway through KEGG orthologs, so not all of it need apply to this organism.
Only part of this genome's gene assignments is listed here.
Class: Metabolism > Xenobiotics biodegradation and metabolism

## Reactions
  2-Hydroxy-5-methyl-cis,cis-muconate <=> 2-Oxo-5-methyl-cis-muconate (R05389, EC 5.3.2.6). Catalysed by 4-oxalocrotonate tautomerase: MJO52_08745.
